L-tryptophan biosynthesis in Ancylomarina longa

Class: Amino-acid biosynthesis. Proteins placed by automatic annotation (unreviewed entries).

Sub-pathway: L-tryptophan from chorismate
Step 2 of 5: anthranilate phosphoribosyltransferase (EC 2.4.2.18). Genes: trpD (DLK05_01035, A0A434AZB9)
  N-(5-phospho-beta-D-ribosyl)anthranilate + diphosphate = 5-phospho-alpha-D-ribose 1-diphosphate + anthranilate [RHEA:11768]
Step 4 of 5: indole-3-glycerol-phosphate synthase (EC 4.1.1.48). Genes: trpC (DLK05_01030, A0A434AZC2)
  1-(2-carboxyphenylamino)-1-deoxy-D-ribulose 5-phosphate + H(+) = (1S,2R)-1-C-(indol-3-yl)glycerol 3-phosphate + CO2 + H2O [RHEA:23476]
Step 5 of 5: tryptophan synthase (EC 4.2.1.20). Genes: trpB (DLK05_04765, A0A434AX76), trpA (DLK05_01020, A0A434AZJ1)
  (1S,2R)-1-C-(indol-3-yl)glycerol 3-phosphate + L-serine = D-glyceraldehyde 3-phosphate + L-tryptophan + H2O [RHEA:10532]
Step 5 of 5: tryptophan synthase (EC 4.2.1.20); phosphoribosylanthranilate isomerase (EC 5.3.1.24). Genes: trpF (DLK05_01025, A0A434AZT1)
  (1S,2R)-1-C-(indol-3-yl)glycerol 3-phosphate + L-serine = D-glyceraldehyde 3-phosphate + L-tryptophan + H2O [RHEA:10532]
  N-(5-phospho-beta-D-ribosyl)anthranilate = 1-(2-carboxyphenylamino)-1-deoxy-D-ribulose 5-phosphate [RHEA:21540]
